Proline biosynthesis V (from arginine)

Organism: Avena sativa
Source: Plant Reactome R-ASA-1119318; GO: L-proline biosynthetic process (GO:0055129)

Inferred computationally, by protein orthology, from the curated rice pathway; names of forms and residue numbers follow that pathway's proteins.

Part of: Amino acid biosynthesis

Steps, following the curated links (steps without a link are placed after those that make their inputs):

1. ornithine carbamoyltransferase
Reaction: L-Cit + Pi → L-Orn + CAP
Compartment: cytosol
Catalysed by: Homologues of ornithine carbamoyltransferase (LOC_OS02G47590), ornithine carbamoyltransferase activity (EC 2.1.3.3)
Where:
  L-Cit = L-citrulline zwitterion
  L-Orn = L-ornithinium(1+)
  CAP = carbamoyl phosphate(2-)
  Homologues of ornithine carbamoyltransferase (LOC_OS02G47590) = any of AVESA.00001b.r3.6Ag0001088, AVESA.00001b.r3.6Cg0003064, AVESA.00001b.r3.6Dg0000775
Follows, from another pathway: Synthesis of L-Ornithine catalyzed by acetyltransferase (in Arginine biosynthesis); Synthesis of L-Ornithine catalyzed by deacetylase (in Arginine biosynthesis); arginase (in Citrulline biosynthesis)
Followed by: step 2
Leads on, in another pathway, to: ornithine aminotransferase (L-glutamate-5-semialdehyde to L-ornithine) (in Citrulline biosynthesis)

2. ornithine aminotransferase
Reaction: L-Orn + 2OG → L-Glu5S + L-Glu
Compartment: cytosol
Catalysed by: Homologues of aminotransferase (LOC_OS03G44150), L-ornithine transaminase activity (EC 2.6.1.13)
Where:
  2OG = 2-oxoglutarate(2-)
  L-Glu5S = L-glutamic 5-semialdehyde zwitterion
  L-Glu = L-glutamate(1-)
  Homologues of aminotransferase (LOC_OS03G44150) = any of AVESA.00001b.r3.7Cg0001286, AVESA.00001b.r3.4Dg0001392, AVESA.00001b.r3.4Ag0001029
Follows, from another pathway: arginase (in Citrulline biosynthesis); glutamate-5-semialdehyde dehydrogenase (in Citrulline biosynthesis)
Followed by: step 1
Leads on, in another pathway, to: ornithine carbamoyltransferase (L-ornithine to L-citrulline) (in Citrulline biosynthesis)

3. pyrroline-5-carboxylate reductase
Reaction: 1PYR-5COOH + NAD(P)H + H+ → L-Pro + NAD(P)+
Compartment: cytosol
Catalysed by: Homologues of pyrroline-5-carboxylate reductase (LOC_OS01G71990.1), pyrroline-5-carboxylate reductase activity (EC 1.5.1.2)
Where:
  1PYR-5COOH = (S)-1-pyrroline-5-carboxylate
  NAD(P)H = any of NADH, NADPH
  L-Pro = L-proline zwitterion
  NAD(P)+ = any of NAD+, NADP+
  Homologues of pyrroline-5-carboxylate reductase (LOC_OS01G71990.1) = any of AVESA.00001b.r3.5Cg0000487, AVESA.00001b.r3.4Ag0003604, AVESA.00001b.r3.4Dg0003723, AVESA.00001b.r3.4Dg0003134

Genes (10): AVESA.00001b.r3.4Ag0001029, AVESA.00001b.r3.4Ag0003604, AVESA.00001b.r3.4Dg0001392, AVESA.00001b.r3.4Dg0003134, AVESA.00001b.r3.4Dg0003723, AVESA.00001b.r3.5Cg0000487, AVESA.00001b.r3.6Ag0001088, AVESA.00001b.r3.6Cg0003064, AVESA.00001b.r3.6Dg0000775, AVESA.00001b.r3.7Cg0001286